Organism: Rhodospirillum rubrum ATCC 11170, genome GCF_000013085.1 (Alphaproteobacteria); 2 of 3 orthologous groups of one pathway present.

- SrkA, Homoserine kinase (COG2334; EC 2.7.1.39): RRU_RS15570 (WP_011390764.1, 333 aa), RRU_RS15770 (WP_011390801.1, 321 aa)
  L-homoserine + ATP = O-phospho-L-homoserine + ADP + H(+)
- ThrC, Threonine synthase (COG0498; EC 4.2.3.1): RRU_RS16680 (WP_011390981.1, 470 aa)
  O-phospho-L-homoserine + H2O = L-threonine + phosphate
Not found in this genome: ThrB (COG0083)

Pathway or system: Threonine biosynthesis.
